One subsystem of Gut microbiome atlas model msp_1843, a genome-scale metabolic model of unclassified Bacteroides (metagenomic species pangenome msp_1843): 17 reactions.
The model file names no subsystems; reactions are grouped by the subsystem or pathway that their identifiers have in BiGG, VMH, KEGG or MetaCyc, so a group may be only a fragment of its pathway.

- ATP + L-Alanine + H+ + tRNA(Ala) -> PPi + AMP + L-Alanyl-tRNA in the cytosol. L-Alanine:tRNA(Ala) ligase (AMP-forming) (EC 6.1.1.7), no gene assigned.
- ATP + L-Arginine + H+ + tRNA(Arg) -> PPi + AMP + L-Arginyl-tRNA in the cytosol. L-Arginine:tRNA(Arg) ligase (AMP-forming) (EC 6.1.1.19), no gene assigned.
- ATP + H+ + L-Asparagine + tRNA(Asn) -> PPi + AMP + Asn-tRNA(Asn) in the cytosol. L-Asparagine:tRNA(Asn) ligase (AMP-forming) (EC 6.1.1.22), no gene assigned.
- ATP + H+ + L-Cysteine + tRNA(Cys) -> PPi + AMP + L-Cysteinyl-tRNA(Cys) in the cytosol. L-Cysteine:tRNA(Cys) ligase (AMP-forming) (EC 6.1.1.16), no gene assigned.
- ATP + L-Glutamine + H+ + tRNA(Gln) -> PPi + AMP + Gln-tRNA(Gln) in the cytosol. L-Glutamine:tRNA(Gln) ligase (AMP-forming) (EC 6.1.1.18), no gene assigned.
- ATP + Glycine + H+ + tRNA(Gly) -> PPi + AMP + Glycyl-tRNA(Gly) in the cytosol. Glycine:tRNA(Gly) ligase (AMP-forming) (EC 6.1.1.14), no gene assigned.
- ATP + H+ + L-Histidine + tRNA(His) -> PPi + AMP + L-Histidyl-tRNA(His) in the cytosol. L-Histidine:tRNA(His) ligase (AMP-forming) (EC 6.1.1.21), no gene assigned.
- ATP + H+ + L-Isoleucine + tRNA(Ile) -> PPi + AMP + L-Isoleucyl-tRNA(Ile) in the cytosol. L-Isoleucine:tRNA(Ile) ligase (AMP-forming) (EC 6.1.1.5), no gene assigned.
- ATP + H+ + L-Leucine + tRNA(Leu) -> PPi + AMP + L-Leucyl-tRNA in the cytosol. L-Leucine:tRNA(Leu) ligase (AMP-forming) (EC 6.1.1.4), no gene assigned.
- ATP + L-Methionine + H+ + tRNA(Met) -> PPi + AMP + L-Methionyl-tRNA in the cytosol. L-Methionine:tRNAMet ligase (AMP-forming) (EC 6.1.1.10), no gene assigned.
- ATP + L-Phenylalanine + H+ + tRNA(Phe) -> PPi + AMP + L-Phenylalanyl-tRNA(Phe) in the cytosol. L-Phenylalanine:tRNA(Ala) ligase (AMP-forming) (EC 6.1.1.20), no gene assigned.
- ATP + H+ + L-Proline + tRNA(Pro) -> PPi + AMP + L-Prolyl-tRNA(Pro) in the cytosol. L-Proline:tRNA(Pro) ligase (AMP-forming) (EC 6.1.1.15), no gene assigned.
- ATP + L-Serine + tRNA(Ser) -> PPi + AMP + L-Seryl-tRNA(Ser) in the cytosol. L-Serine:tRNA(Ser) ligase (AMP-forming) (EC 6.1.1.11), no gene assigned.
- ATP + L-Threonine + tRNA(Thr) -> PPi + AMP + L-Threonyl-tRNA(Thr) in the cytosol. L-Threonine:tRNA(Thr) ligase (AMP-forming) (EC 6.1.1.3), no gene assigned.
- ATP + L-Tryptophan + H+ + tRNA(Trp) -> PPi + AMP + L-Tryptophanyl-tRNA(Trp) in the cytosol. L-Tryptophan -tRNA(Trp) ligase (AMP-forming) (EC 6.1.1.2), no gene assigned.
- ATP + H+ + L-Valine + tRNA(Val) -> PPi + AMP + L-Valyl-tRNA(Val) in the cytosol. L-Valine:tRNAVal ligase (AMP-forming) (EC 6.1.1.9), no gene assigned.
- ATP + L-Aspartate + H+ + tRNA(Asp) -> PPi + AMP + L-Aspartyl-tRNA(Asp) in the cytosol. L-Aspartate:tRNA(Asp) ligase (AMP-forming) (EC 6.1.1.12, 6.1.1.23), no gene assigned.

Subsystem: Aminoacyl-tRNA biosynthesis